One subsystem of Gemmobacter-aquarius (paromita98/RECONSTRUCTION-OF-GENOME-SCALE-METABOLIC-MODEL), a genome-scale metabolic model of Paragemmobacter aquarius: 23 reactions and 13 genes.

1. 2,5-dioxopentanoate:NADP+ 5-oxidoreductase, EC 1.2.1.3, 1.1.1.70
   H2O + NADP + 2,5-Dioxopentanoate <-> 2 H+ + 2-Oxoglutarate + NADPH  (cytosol)
   Genes: NZ_CP028918_1_1433937_1432510 or NZ_CP028918_1_2025746_2024340 or NZ_CP028918_1_2453736_2452306 or NZ_CP028918_1_3376323_3377738 or NZ_CP028918_1_498098_499525 or NZ_CP028918_1_542245_540866 or NZ_CP028918_1_722600_724018

2. Acetaldehyde:NAD+ oxidoreductase, EC 1.2.1.3, 1.1.1.70
   H2O + NAD + Acetaldehyde -> 2 H+ + NADH + Acetate  (cytosol)
   Genes: NZ_CP028918_1_1433937_1432510 or NZ_CP028918_1_2025746_2024340 or NZ_CP028918_1_2453757_2452324 or NZ_CP028918_1_3376323_3377738 or NZ_CP028918_1_498095_499534 or NZ_CP028918_1_542245_540866 or NZ_CP028918_1_722576_724012

3. 3-aminopropanal:NAD+ oxidoreductase, EC 1.2.1.19, 1.5.1.35
   2 H+ + NADH + beta-Alanine <-> H2O + NAD + 3-Aminopropanal  (cytosol)
   Genes: NZ_CP028918_1_1433937_1432510 or NZ_CP028918_1_2025746_2024340 or NZ_CP028918_1_2453757_2452324 or NZ_CP028918_1_3376323_3377738 or NZ_CP028918_1_498095_499534 or NZ_CP028918_1_542245_540866 or NZ_CP028918_1_722576_724012

4. D-Glyceraldehyde:NAD+ oxidoreductase, EC 1.2.1.3, 1.1.1.70
   H2O + NAD + D-Glyceraldehyde -> 2 H+ + NADH + Glycerate  (cytosol)
   Genes: NZ_CP028918_1_2025746_2024340 or NZ_CP028918_1_2453757_2452324 or NZ_CP028918_1_3376323_3377738 or NZ_CP028918_1_498095_499534 or NZ_CP028918_1_542245_540866 or NZ_CP028918_1_722600_724018

5. 4-Aminobutyraldehyde:NAD+ oxidoreductase, EC 1.2.1.3, 1.1.1.70
   H2O + NADP + 4-Aminobutanal -> 2 H+ + NADPH + GABA  (cytosol)
   Genes: NZ_CP028918_1_2025746_2024340 or NZ_CP028918_1_2453757_2452324 or NZ_CP028918_1_3376323_3377738 or NZ_CP028918_1_498095_499534 or NZ_CP028918_1_542245_540866 or NZ_CP028918_1_722600_724018

6. 4-aminobutanal:NAD+ 1-oxidoreductase, EC 1.2.1.19, 1.5.1.35
   H2O + NAD + 4-Aminobutanal -> 2 H+ + NADH + GABA  (cytosol)
   Genes: NZ_CP028918_1_1433937_1432510 or NZ_CP028918_1_2025746_2024340 or NZ_CP028918_1_2453757_2452324 or NZ_CP028918_1_3376323_3377738 or NZ_CP028918_1_498095_499534 or NZ_CP028918_1_542245_540866 or NZ_CP028918_1_722600_724018

7. Indole-3-acetaldehyde:NAD+ oxidoreductase, EC 1.2.1.3, 1.1.1.70
   H2O + NAD + Indoleacetaldehyde <-> 2 H+ + NADH + Indoleacetate  (cytosol)
   Genes: NZ_CP028918_1_2025746_2024340 or NZ_CP028918_1_2453757_2452324 or NZ_CP028918_1_3376323_3377738 or NZ_CP028918_1_498095_499534 or NZ_CP028918_1_542245_540866 or NZ_CP028918_1_722600_724018

8. 2-Propyn-1-al:NAD+ oxidoreductase, EC 1.2.1.3, 1.1.1.70
   H2O + NAD + 2-Propyn-1-al <-> 2 H+ + NADH + Propynoate  (cytosol)
   Genes: NZ_CP028918_1_2025746_2024340 or NZ_CP028918_1_2453757_2452324 or NZ_CP028918_1_3376323_3377738 or NZ_CP028918_1_498095_499534 or NZ_CP028918_1_542245_540866 or NZ_CP028918_1_722600_724018

9. D-Glucuronolactone:NAD+ oxidoreductase, EC 1.2.1.3, 1.1.1.70
   2 H2O + NAD + Glucurone -> 3 H+ + NADH + D-Glucarate  (cytosol)
   Genes: NZ_CP028918_1_2025746_2024340 or NZ_CP028918_1_2453757_2452324 or NZ_CP028918_1_3376323_3377738 or NZ_CP028918_1_498095_499534 or NZ_CP028918_1_542245_540866 or NZ_CP028918_1_722600_724018

10. 4-Trimethylammoniobutanal:NAD+ 1-oxidoreductase, EC 1.2.1.47
   H2O + NAD + 4-Trimethylammoniobutanal <-> 2 H+ + NADH + gamma-butyrobetaine  (cytosol)
   Genes: NZ_CP028918_1_1433931_1432528 or NZ_CP028918_1_2025746_2024340 or NZ_CP028918_1_2453730_2452324 or NZ_CP028918_1_3376323_3377738 or NZ_CP028918_1_498095_499534 or NZ_CP028918_1_542245_540866 or NZ_CP028918_1_722600_724018

11. 3,4-Dihydroxyphenylacetaldehyde:NAD+ oxidoreductase, EC 1.2.1.3, 1.1.1.70
   H2O + NAD + Protocatechuatealdehyde <-> 2 H+ + NADH + Homoprotocatechuate  (cytosol)
   Genes: NZ_CP028918_1_1433937_1432510 or NZ_CP028918_1_2025746_2024340 or NZ_CP028918_1_2453757_2452324 or NZ_CP028918_1_3376323_3377738 or NZ_CP028918_1_498080_499537 or NZ_CP028918_1_542245_540866 or NZ_CP028918_1_722600_724018

12. (S)-Methylmalonate semialdehyde:NAD+ oxidoreductase, EC 1.2.1.3, 1.1.1.70
   H2O + NAD + 3-Oxo-2-methylpropanoate <-> 2 H+ + NADH + Methylmalonate  (cytosol)
   Genes: NZ_CP028918_1_2025746_2024340 or NZ_CP028918_1_2453757_2452324 or NZ_CP028918_1_3376323_3377738 or NZ_CP028918_1_498095_499534 or NZ_CP028918_1_542245_540866 or NZ_CP028918_1_722600_724018

13. Imidazole acetaldehyde:NAD+ oxidoreductase, EC 1.2.1.3, 1.1.1.70
   H2O + NAD + Imidazole acetaldehyde <-> 2 H+ + NADH + 4-Imidazoleacetate  (cytosol)
   Genes: NZ_CP028918_1_2025746_2024340 or NZ_CP028918_1_2453757_2452324 or NZ_CP028918_1_3376323_3377738 or NZ_CP028918_1_498095_499534 or NZ_CP028918_1_542245_540866 or NZ_CP028918_1_722600_724018

14. 3alpha,7alpha-Dihydroxy-5beta-cholestan-26-al:NAD+ oxidoreductase, EC 1.2.1.3, 1.1.1.70
   H2O + NAD + 3alpha,7alpha-Dihydroxy-5beta-cholestan-26-al <-> 2 H+ + NADH + 3alpha,7alpha-Dihydroxy-5beta-cholestanate  (cytosol)
   Genes: NZ_CP028918_1_2025746_2024340 or NZ_CP028918_1_2453757_2452324 or NZ_CP028918_1_3376323_3377738 or NZ_CP028918_1_498095_499534 or NZ_CP028918_1_542245_540866 or NZ_CP028918_1_722600_724018

15. 3,4-Dihydroxymandelaldehyde:NAD+ oxidoreductase, EC 1.2.1.3, 1.1.1.70
   H2O + NAD + 3,4-Dihydroxymandelaldehyde <-> 2 H+ + NADH + Dihydroxymandelic acid  (cytosol)
   Genes: NZ_CP028918_1_1433937_1432510 or NZ_CP028918_1_2025746_2024340 or NZ_CP028918_1_2453757_2452324 or NZ_CP028918_1_3376323_3377738 or NZ_CP028918_1_498095_499534 or NZ_CP028918_1_542245_540866 or NZ_CP028918_1_722576_724012

16. 3-Methoxy-4-hydroxyphenylglycolaldehyde:NAD+ oxidoreductase, EC 1.2.1.3, 1.1.1.70
   H2O + NAD + 3-Methoxy-4-hydroxyphenylglycolaldehyde <-> 2 H+ + NADH + Vanillylmandelic acid  (cytosol)
   Genes: NZ_CP028918_1_1433937_1432510 or NZ_CP028918_1_2025746_2024340 or NZ_CP028918_1_2453757_2452324 or NZ_CP028918_1_3376323_3377738 or NZ_CP028918_1_498095_499534 or NZ_CP028918_1_542245_540866 or NZ_CP028918_1_722576_724012

17. 5-Hydroxyindoleacetaldehyde:NAD+ oxidoreductase, EC 1.2.1.3, 1.1.1.70
   H2O + NAD + 5-Hydroxyindoleacetaldehyde <-> 2 H+ + NADH + 5-Hydroxyindoleacetate  (cytosol)
   Genes: NZ_CP028918_1_2025746_2024340 or NZ_CP028918_1_2453757_2452324 or NZ_CP028918_1_3376323_3377738 or NZ_CP028918_1_498095_499534 or NZ_CP028918_1_542245_540866 or NZ_CP028918_1_722600_724018

18. N4-Acetylaminobutanal:NAD+ oxidoreductase, EC 1.2.1.3, 1.1.1.70
   H2O + NAD + N4-Acetylaminobutanal <-> 2 H+ + NADH + 4-Acetamidobutanoate  (cytosol)
   Genes: NZ_CP028918_1_2025746_2024340 or NZ_CP028918_1_2453757_2452324 or NZ_CP028918_1_3376323_3377738 or NZ_CP028918_1_498095_499534 or NZ_CP028918_1_542245_540866 or NZ_CP028918_1_722600_724018

19. Chloroacetaldehyde:NAD+ oxidoreductase, EC 1.2.1.3, 1.1.1.70
   H2O + NAD + 2-Chloroethanal <-> 2 H+ + NADH + Chloroacetic acid  (cytosol)
   Genes: NZ_CP028918_1_2025746_2024340 or NZ_CP028918_1_2453757_2452324 or NZ_CP028918_1_3376323_3377738 or NZ_CP028918_1_498095_499534 or NZ_CP028918_1_542245_540866 or NZ_CP028918_1_722600_724018

20. Aldehyde:NAD+ oxidoreductase, EC 1.2.1.3, 1.1.1.70
   H2O + NAD + Perillaldehyde <-> 2 H+ + NADH + Perillic acid  (cytosol)
   Genes: NZ_CP028918_1_2025746_2024340 or NZ_CP028918_1_2453757_2452324 or NZ_CP028918_1_3376323_3377738 or NZ_CP028918_1_498095_499534 or NZ_CP028918_1_542245_540866 or NZ_CP028918_1_722600_724018

21. 1-octanal dehydrogenase (NAD+), EC 1.2.1.3, 1.1.1.70
   H2O + NAD + octanal <-> 2 H+ + NADH + octanoate  (cytosol)
   Genes: NZ_CP028918_1_2025746_2024340 or NZ_CP028918_1_2453757_2452324 or NZ_CP028918_1_3376323_3377738 or NZ_CP028918_1_498095_499534 or NZ_CP028918_1_542245_540866 or NZ_CP028918_1_722600_724018

22. fatty aldehyde dehydrogenase, EC 1.2.1.3, 1.1.1.70
   H2O + NAD + 1-Octanal <-> 2 H+ + NADH + octanoate  (cytosol)
   Genes: NZ_CP028918_1_2025746_2024340 or NZ_CP028918_1_2453757_2452324 or NZ_CP028918_1_3376323_3377738 or NZ_CP028918_1_498095_499534 or NZ_CP028918_1_542245_540866 or NZ_CP028918_1_722600_724018

23. 3-Butyn-1-al:NAD+ oxidoreductase, EC 1.2.1.3, 1.1.1.70
   H2O + NAD + 3-Butyn-1-al <-> 2 H+ + NADH + 3-Butynoate  (cytosol)
   Genes: NZ_CP028918_1_2025746_2024340 or NZ_CP028918_1_2453757_2452324 or NZ_CP028918_1_3376323_3377738 or NZ_CP028918_1_498095_499534 or NZ_CP028918_1_542245_540866 or NZ_CP028918_1_722600_724018

Genes: NZ_CP028918_1_1433937_1432510, NZ_CP028918_1_2025746_2024340, NZ_CP028918_1_2453736_2452306, NZ_CP028918_1_3376323_3377738, NZ_CP028918_1_498098_499525, NZ_CP028918_1_542245_540866, NZ_CP028918_1_722600_724018, NZ_CP028918_1_2453757_2452324, NZ_CP028918_1_498095_499534, NZ_CP028918_1_722576_724012, NZ_CP028918_1_1433931_1432528, NZ_CP028918_1_2453730_2452324, NZ_CP028918_1_498080_499537

Subsystem: fatty acid alpha-oxidation I (plants)